MapMan bin: Protein biosynthesis > translation initiation > Pre-Initiation Complex (PIC) module > eIF3 mRNA-to-PIC binding complex > component eIF3k
Species: Phyllostachys edulis
Database: MapMan bin assignment (PLAZA 5.0)
Identifier: 17.4.1.3.11
Parent bin: Protein biosynthesis > translation initiation > Pre-Initiation Complex (PIC) module > eIF3 mRNA-to-PIC binding complex

Genes assigned to this bin (4):
PH02Gene05490, PH02Gene35626, PH02Gene40885, PH02Gene49237
